A KEGG organism pathway
Organism: Alkalicoccobacillus gibsonii (Prokaryotes > Bacteria > Bacilli > Alkalicoccobacillus)
Genes are placed on KEGG's reference pathway by orthology. The organism may not use every step.

Reactions
3-Hydroxy-3-(4-methylpent-3-en-1-yl)glutaryl-CoA => 7-Methyl-3-oxo-6-octenoyl-CoA. 3-Hydroxy-3-(4-methylpent-3-en-1-yl)glutaryl-CoA <=> 7-Methyl-3-oxo-6-octenoyl-CoA + Acetate (R08090, EC 4.1.3.4). Catalysed by hydroxymethylglutaryl-CoA lyase: BGM20_03665.
7-Methyl-3-oxo-6-octenoyl-CoA => 5-Methylhex-4-enoyl-CoA. 7-Methyl-3-oxo-6-octenoyl-CoA + CoA <=> 5-Methylhex-4-enoyl-CoA + Acetyl-CoA (R08091, EC 2.3.1.16). Catalysed by acetyl-CoA acyltransferase: BGM20_10525.
5-Methyl-3-oxo-4-hexenoyl-CoA => 3-Methylcrotonyl-CoA. 5-Methyl-3-oxo-4-hexenoyl-CoA + CoA <=> 3-Methylcrotonyl-CoA + Acetyl-CoA (R08095, EC 2.3.1.16). Catalysed by acetyl-CoA acyltransferase: BGM20_10525.

This pathway is Pinene, camphor and geraniol degradation - Alkalicoccobacillus gibsonii.
KEGG pathway bgi00907
Class: Metabolism > Metabolism of terpenoids and polyketides
